A KEGG organism pathway
Organism: Sphingobacterium psychroaquaticum (Prokaryotes > Bacteria > Bacteroidota > Sphingobacterium)
Projected from a reference pathway through KEGG orthologs, so not all of it need apply to this organism.

## Genes
  secY (E2P86_02165): preprotein translocase subunit SecY [K03076]
  secE (E2P86_02730): preprotein translocase subunit SecE [K03073]
  secG (E2P86_16450): preprotein translocase subunit SecG [K03075]
  E2P86_06980: protein translocase subunit SecDF [K12257]
  yajC (E2P86_05740): preprotein translocase subunit YajC [K03210]
  yidC (E2P86_03670): membrane protein insertase YidC [K03217]
  secA (E2P86_17285): preprotein translocase subunit SecA [K03070; EC 7.4.2.8]
  E2P86_14900: signal recognition particle protein [K03106; EC 3.6.5.4]
  ffs (E2P86_15660): signal recognition particle sRNA small type [K01983]
  ftsY (E2P86_00980): signal recognition particle-docking protein FtsY [K03110]
  E2P86_14505: twin-arginine translocase TatA/TatE family subunit [K03116]
  E2P86_05075: twin-arginine translocase TatA/TatE family subunit [K03116]
  tatC (E2P86_02580): twin-arginine translocase subunit TatC [K03118]
  lepB (E2P86_00745): signal peptidase I [K03100; EC 3.4.21.89]
  E2P86_14940: lipoprotein signal peptidase [K03101; EC 3.4.23.36]

This pathway is Protein export - Sphingobacterium psychroaquaticum.
KEGG pathway spsc03060
Class: Genetic Information Processing > Folding, sorting and degradation

The protein export is the active transport of proteins from the cytoplasm to the exterior of the cell, or to the periplasmic compartment in Gram-negative bacteria. The sec dependent pathway is the general protein export system that transports newly synthesized proteins into or across the cell membrane. The translocation channel is formed from a conserved trimeric membrane protein complex, called the Sec61/SecY complex. The twin-arginine translocation (Tat) pathway is another protein transport system that transports folded proteins in bacteria, archaea, and chloroplasts. Many Tat systems comprise three functionally different membrane proteins, TatA, TatB, and TatC, but TatA and TatE seem to have overlapping functions, with TatA having by far the more important role.
